# N-Glycan biosynthesis - Oppia nitens
KEGG pathway ont00510
Organism: Oppia nitens (Eukaryotes > Animals > other Arthropods > Chelicerates)
Projected from a reference pathway through KEGG orthologs, so not all of it need apply to this organism.
Only part of this genome's gene assignments is listed here.
Class: Metabolism > Glycan biosynthesis and metabolism

## Reactions
* (GlcNAc)2 (Man)1 (PP-Dol)1 => (GlcNAc)2 (Man)2 (PP-Dol)1. GDP-D-mannose + G00003 <=> GDP + G00004 (R05973, EC 2.4.1.132). Catalysed by alpha-1,3/alpha-1,6-mannosyltransferase: Alg2 (128962614).
* (GlcNAc)2 (Man)2 (PP-Dol)1 => (GlcNAc)2 (Man)3 (PP-Dol)1. GDP-D-mannose + G00004 <=> GDP + G00005 (R06238, EC 2.4.1.257). Catalysed by alpha-1,3/alpha-1,6-mannosyltransferase: Alg2.
